Bacteriochlorophyll biosynthesis in Roseospira navarrensis

Class: Porphyrin-containing compound metabolism. Proteins placed by automatic annotation (unreviewed entries).

Member: magnesium chelatase (EC 6.6.1.1). Genes: GHC57_18240 (A0A7X1ZIZ1), bchI (GHC57_18235, A0A7X1ZJM8)
  protoporphyrin IX + Mg(2+) + ATP + H2O = Mg-protoporphyrin IX + ADP + phosphate + 3 H(+) [RHEA:13961]
Other members. Genes: bchZ (GHC57_15680, A0A7X1ZG84), bchY (GHC57_15675, A0A7X2D656)
